MapMan bin: Phytohormone action > auxin > biosynthesis > indole-3-pyruvic acid (IPyA) pathway
Species: Solanum tuberosum
Database: MapMan bin assignment (Mercator4 v7, UniTato)
Identifier: 10.2.1.1
Parent bin: Phytohormone action > auxin > biosynthesis
Child terms with annotated genes: Phytohormone action > auxin > biosynthesis > indole-3-pyruvic acid (IPyA) pathway > tryptophan aminotransferase *(TAA1/TAR1) (8); Phytohormone action > auxin > biosynthesis > indole-3-pyruvic acid (IPyA) pathway > flavin-dependent monooxygenase *(YUC1/2/++) (20)

Phytohormone action > auxin > biosynthesis > indole-3-pyruvic acid (IPyA) pathway > tryptophan aminotransferase *(TAA1/TAR1) (8):
Soltu.DM.10G010580, Soltu.DM.06G026790, Soltu.DM.05G009560, Soltu.DM.01G012220, Soltu.DM.03G026090, Soltu.DM.01G012230, Soltu.DM.10G010550, Soltu.DM.05G009570

Phytohormone action > auxin > biosynthesis > indole-3-pyruvic acid (IPyA) pathway > flavin-dependent monooxygenase *(YUC1/2/++) (20):
Soltu.DM.06G002120, Soltu.DM.06G019760, Soltu.DM.06G034100, Soltu.DM.07G008090, Soltu.DM.07G009360, Soltu.DM.07G009370, Soltu.DM.08G017290, Soltu.DM.09G013380, Soltu.DM.09G018700, Soltu.DM.09G018710, Soltu.DM.09G022790, Soltu.DM.09G022810, Soltu.DM.09G022830, Soltu.DM.09G027910, Soltu.DM.09G028780, Soltu.DM.09G028790, Soltu.DM.09G028920, Soltu.DM.10G014520, Sotub07g012580, Sotub07g012630
